Organism: Georgenia soli. Proteins placed by automatic annotation (unreviewed entries).

Member: ribonucleoside-diphosphate reductase (EC 1.17.4.1). Genes: ATJ97_2231 (A0A2A9ELD2), ATJ97_2232 (A0A2A9ENC7)
  a 2'-deoxyribonucleoside 5'-diphosphate + [thioredoxin]-disulfide + H2O = a ribonucleoside 5'-diphosphate + [thioredoxin]-dithiol [RHEA:23252]

Pathway: DNA replication (genetic information processing) in Georgenia soli.
